Protein translocation > peroxisome > importomer translocation system > cargo-receptor system > component Pex7
Cucumis sativus, MapMan bin assignment (MapMan store resource 536)

Identifier: 23.4.1.1.2
Parent bin: Protein translocation > peroxisome > importomer translocation system > cargo-receptor system

Genes assigned to this bin (1):
- csav3_6g050930
